Ribosome 50S subunit in Aurantibacillus circumpalustris Swamp196

Genome GCF_029625215.1 (Bacteroidota); 32 of 33 orthologous groups present.

- RplA, Ribosomal protein L1 (COG0081): P2086_RS11070 (WP_317896810.1, 230 aa)
- RplB, Ribosomal protein L2 (COG0090): P2086_RS11690 (WP_317896925.1, 275 aa)
- RplC, Ribosomal protein L3 (COG0087): P2086_RS11675 (WP_317896922.1, 207 aa)
- RplD, Ribosomal protein L4 (COG0088): P2086_RS11680 (WP_317896923.1, 210 aa)
- RplE, Ribosomal protein L5 (COG0094): P2086_RS11735 (WP_317896933.1, 188 aa)
- RplF, Ribosomal protein L6P/L9E (COG0097): P2086_RS11750 (WP_317896936.1, 184 aa)
- RplI, Ribosomal protein L9 (COG0359): P2086_RS11605 (WP_317896909.1, 148 aa)
- RplJ, Ribosomal protein L10 (COG0244): P2086_RS11065 (WP_317896809.1, 165 aa)
- RplK, Ribosomal protein L11 (COG0080): P2086_RS11075 (WP_317896811.1, 145 aa)
- RplL, Ribosomal protein L7/L12 (COG0222): P2086_RS11060 (WP_317896808.1, 123 aa)
- RplM, Ribosomal protein L13 (COG0102): P2086_RS18035 (WP_317898162.1, 151 aa)
- RplN, Ribosomal protein L14 (COG0093): P2086_RS11725 (WP_317896931.1, 122 aa)
- RplO, Ribosomal protein L15 (COG0200): P2086_RS11770 (WP_317896940.1, 157 aa)
- RplP, Ribosomal protein L16/L10AE (COG0197): P2086_RS11710 (WP_317896928.1, 144 aa)
- RplQ, Ribosomal protein L17 (COG0203): P2086_RS11810 (WP_317896948.1, 166 aa)
- RplR, Ribosomal protein L18 (COG0256): P2086_RS11755 (WP_317896937.1, 118 aa)
- RplS, Ribosomal protein L19 (COG0335): P2086_RS12995 (WP_317897174.1, 123 aa)
- RplT, Ribosomal protein L20 (COG0292): P2086_RS07140 (WP_317899759.1, 114 aa)
- RplU, Ribosomal protein L21 (COG0261): P2086_RS06970 (WP_317899725.1, 173 aa)
- RplV, Ribosomal protein L22 (COG0091): P2086_RS11700 (WP_317896926.1, 131 aa)
- RplW, Ribosomal protein L23 (COG0089): P2086_RS11685 (WP_317896924.1, 96 aa)
- RplX, Ribosomal protein L24 (COG0198): P2086_RS11730 (WP_317896932.1, 105 aa)
- RplY, Ribosomal protein L25 (general stress protein Ctc) (COG1825): P2086_RS11345 (WP_317896860.1, 207 aa)
- RpmA, Ribosomal protein L27 (COG0211): P2086_RS06975 (WP_317899726.1, 86 aa)
- RpmB, Ribosomal protein L28 (COG0227): P2086_RS14090 (WP_317897386.1, 78 aa)
- RpmC, Ribosomal protein L29 (COG0255): P2086_RS11715 (WP_317896929.1, 65 aa)
- RpmD, Ribosomal protein L30/L7E (COG1841): P2086_RS11765 (WP_317896939.1, 59 aa)
- RpmE, Ribosomal protein L31 (COG0254): P2086_RS18160 (WP_317898187.1, 83 aa)
- RpmG, Ribosomal protein L33 (COG0267): P2086_RS14085 (WP_096094375.1, 60 aa)
- RpmH, Ribosomal protein L34 (COG0230): P2086_RS04450 (WP_096091642.1, 51 aa)
- RpmI, Ribosomal protein L35 (COG0291): P2086_RS07135 (WP_317899758.1, 64 aa)
- RpmJ, Ribosomal protein L36 (COG0257): P2086_RS11785 (WP_317896943.1, 38 aa)
Not found in this genome: RpmF (COG0333)
